One subsystem of EMBL GEMs Desulfovibrio bizertensis DSM 18034, a genome-scale metabolic model of Desulfovibrio bizertensis DSM 18034: 9 reactions and 5 genes.
The model file names no subsystems; reactions are grouped by the subsystem or pathway that their identifiers have in BiGG, VMH, KEGG or MetaCyc, so a group may be only a fragment of its pathway.

1. Dihydroxy acid dehydratase  2 3 dihydroxy 3 methylpentanoate
   (R)-2,3-Dihydroxy-3-methylpentanoate → H2O + R 2 Oxo 3 methylpentanoate  (cytosol)
   Genes: WP_078685293.1

2. Isoleucine dehydrogenase, EC 1.4.1.20, 1.4.1.9
   H2O + L-Isoleucine + NAD+ ⇌ H+ + NADH + Ammonium + R 2 Oxo 3 methylpentanoate  (cytosol)

3. Imidazole glycerol 3 phosphate synthase, EC 2.4.2.-, 4.1.3.-, 4.3.2.
   L-Glutamine + 5-[(5-phospho-1-deoxyribulos-1-ylamino)methylideneamino]-1-(5-phosphoribosyl)imidazole-4-carboxamide → 5-Amino-1-(5-Phospho-D-ribosyl)imidazole-4-carboxamide + D-erythro-1-(Imidazol-4-yl)glycerol 3-phosphate + L-Glutamate + 2 H+  (cytosol)
   Genes: WP_078685050.1

4. Imidazoleglycerol phosphate dehydratase, EC 4.2.1.19
   D-erythro-1-(Imidazol-4-yl)glycerol 3-phosphate + H+ → H2O + 3-(Imidazol-4-yl)-2-oxopropyl phosphate  (cytosol)
   Genes: WP_078683869.1

5. Histidinol phosphate transaminase, EC 2.6.1.9
   L-Glutamate + 3-(Imidazol-4-yl)-2-oxopropyl phosphate → 2-Oxoglutarate + H+ + L-Histidinol phosphate  (cytosol)
   Genes: WP_078685917.1

6. Imidazolonepropionase, EC 3.5.2, 3.5.2.7
   H2O + 4-Imidazolone-5-propanoate → N-Formimidoyl-L-glutamate  (cytosol)

7. 2 keto 4 methylthiobutyrate transamination
   L-Aspartate + 2-keto-4-methylthiobutyrate → L-Methionine + Oxaloacetate  (cytosol)

8. L methionine S oxide reductase  H2O2
   Hydrogen peroxide + L-Methionine → H2O + L Methionine S oxide  (cytosol)
   Genes: WP_078683350.1

9. L methionine S oxide reductase  trdrd, EC 1.8.4.13, 1.8.4.14
   Reduced thioredoxin + L Methionine S oxide → H2O + L-Methionine + Oxidized thioredoxin  (cytosol)
   Genes: WP_078683350.1

Genes: WP_078685293.1, WP_078685917.1, WP_078685050.1, WP_078683869.1, WP_078683350.1

Subsystem: Amino acids and related molecules